L-proline degradation into L-glutamate in Acinetobacter pseudolwoffii

Class: Amino-acid degradation. Proteins placed by automatic annotation (unreviewed entries).

Sub-pathway: L-glutamate from L-proline
Step 2 of 2: L-glutamate gamma-semialdehyde dehydrogenase (EC 1.2.1.88); proline dehydrogenase (EC 1.5.5.2). Genes: F906_01371 (N9KQH2)
  L-glutamate 5-semialdehyde + NAD(+) + H2O = L-glutamate + NADH + 2 H(+) [RHEA:30235]
  L-proline + a quinone = (S)-1-pyrroline-5-carboxylate + a quinol + H(+) [RHEA:23784]
